Glycine and Serine Metabolism in Pseudaminobacter salicylatoxidans KCT001
Subsystem of EMBL GEMs Pseudaminobacter salicylatoxidans KCT001, a genome-scale metabolic model of Pseudaminobacter salicylatoxidans KCT001. It holds 8 reactions and 14 genes.
The model file names no subsystems; reactions are grouped by the subsystem or pathway that their identifiers have in BiGG, VMH, KEGG or MetaCyc, so a group may be only a fragment of its pathway.

reaction | equation | compartment | EC | gene rule | PMID
Phosphoglycerate dehydrogenase | 3-Phospho-D-glycerate + NAD+ => 3-Phosphohydroxypyruvate + H+ + NADH | cytosol | 1.1.1.95 | WP_019171050.1 or WP_026060364.1 | -
Phosphoserine transaminase | 3-Phosphohydroxypyruvate + L-Glutamate => 2-Oxoglutarate + O-Phospho-L-serine | cytosol | 2.6.1.52 | WP_019172026.1 | -
Phosphoserine phosphatase (L-serine) | H2O + O-Phospho-L-serine => Phosphate + L-Serine | cytosol | 3.1.3.3 | WP_019171542.1 | -
Glycine hydroxymethyltransferase, reversible | L-Serine + 5,6,7,8-Tetrahydrofolate <=> Glycine + H2O + 5,10-Methylenetetrahydrofolate | cytosol | 2.1.2.1 | WP_019173568.1 | -
Glycine C-acetyltransferase | Acetyl-CoA + Glycine <=> L-2-Amino-3-oxobutanoate + CoA | cytosol | 2.3.1.37 | WP_019173644.1 | -
L-serine deaminase | L-Serine => Ammonium + Pyruvate | cytosol | 4.3.1.19 | WP_019170358.1 or WP_019173416.1 | -
Sarcosine oxidase | H2O + O2 + Sarcosine => Formaldehyde + Glycine + Hydrogen peroxide | cytosol | 1.5.3.1 | WP_019170813.1 or (WP_019171910.1 and WP_019171912.1 and WP_019173686.1 and WP_019173687.1) | -
L-threonine dehydrogenase | NAD+ + L-Threonine => L-2-Amino-3-oxobutanoate + H+ + NADH | cytosol | 1.1.1.103 | WP_019173643.1 | -

Genes: WP_019173568.1, WP_019173644.1, WP_019171050.1, WP_026060364.1, WP_019172026.1, WP_019171542.1, WP_019170813.1, WP_019171910.1, WP_019171912.1, WP_019173686.1, WP_019173687.1, WP_019170358.1, WP_019173416.1, WP_019173643.1